Phosphatidylglycerol biosynthesis in Charadrius vociferus

Class: Phospholipid metabolism. Proteins placed by automatic annotation (unreviewed entries).

Sub-pathway: phosphatidylglycerol from CDP-diacylglycerol
Step 1 of 2: CDP-diacylglycerol--glycerol-3-phosphate 1-phosphatidyltransferase (EC 2.7.8.5). Genes: N301_09330 (A0A0A0A6Q9)
  a CDP-1,2-diacyl-sn-glycerol + sn-glycerol 3-phosphate = a 1,2-diacyl-sn-glycero-3-phospho-(1'-sn-glycero-3'-phosphate) + CMP + H(+) [RHEA:12593]
